Gut microbiome atlas model msp_0480: Transport
Organism: unclassified Lachnospiraceae (metagenomic species pangenome msp_0480)
153 reactions.
The model file names no subsystems; reactions are grouped by the subsystem or pathway that their identifiers have in BiGG, VMH, KEGG or MetaCyc, so a group may be only a fragment of its pathway.

- Cl- [boundary] <-> Cl- [cytosol]. t_Cl, no gene assigned.
- Sulfate [boundary] <-> Sulfate [cytosol]. t_Sulfate, no gene assigned.
- Cu2+ [boundary] <-> Cu2+ [cytosol]. t_Cu2+, no gene assigned.
- Mg [boundary] <-> Mg [cytosol]. t_Mg, no gene assigned.
- Ca2+ [boundary] <-> Ca2+ [cytosol]. t_Ca2+, no gene assigned.
- NH3 [boundary] <-> NH3 [cytosol]. t_NH3, no gene assigned.
- H2O [boundary] <-> H2O [cytosol]. t_H2O, no gene assigned.
- Biomass [boundary] <-> Biomass [cytosol]. t_Biomass, no gene assigned.
- D-Lactate [boundary] <-> D-Lactate [cytosol]. t_D-Lactate, no gene assigned.
- Ethanol [boundary] <-> Ethanol [cytosol]. t_Ethanol, no gene assigned.
- Formate [boundary] <-> Formate [cytosol]. t_Formate, no gene assigned.
- L-Lactate [boundary] <-> L-Lactate [cytosol]. t_L-Lactate, no gene assigned.
- Nitrite [boundary] <-> Nitrite [cytosol]. t_Nitrite, no gene assigned.
- Phosphate [boundary] <-> Phosphate [cytosol]. t_Phosphate, no gene assigned.
- Propionate [boundary] <-> Propionate [cytosol]. t_Propionate, no gene assigned.
- O2 [boundary] <-> O2 [cytosol]. t_O2, no gene assigned.
- D-Glucose [boundary] <-> D-Glucose [cytosol]. t_D-Glucose, no gene assigned.
- CO2 [boundary] <-> CO2 [cytosol]. t_CO2, no gene assigned.
- Acetate [boundary] <-> Acetate [cytosol]. t_Acetate, no gene assigned.
- Succinate [boundary] <-> Succinate [cytosol]. t_Succinate, no gene assigned.
- H2S [boundary] <-> H2S [cytosol]. t_H2S, no gene assigned.
- Fe2+ [boundary] <-> Fe2+ [cytosol]. t_Fe2, no gene assigned.
- fe3 [boundary] <-> fe3 [cytosol]. t_fe3, no gene assigned.
- Acetaldehyde [boundary] <-> Acetaldehyde [cytosol]. t_Acetaldehyde, no gene assigned.
- Adenosine [boundary] <-> Adenosine [cytosol]. t_Adenosine, no gene assigned.
- AMP [boundary] <-> AMP [cytosol]. t_AMP, no gene assigned.
- Amylotriose [boundary] <-> Amylotriose [cytosol]. t_Amylotriose, no gene assigned.
- BIOT [boundary] <-> BIOT [cytosol]. t_BIOT, no gene assigned.
- Choline [boundary] <-> Choline [cytosol]. t_Choline, no gene assigned.
- Cytidine [boundary] <-> Cytidine [cytosol]. t_Cytidine, no gene assigned.
- Cytosine [boundary] <-> Cytosine [cytosol]. t_Cytosine, no gene assigned.
- D-Alanine [boundary] <-> D-Alanine [cytosol]. t_DAlanine, no gene assigned.
- Deoxyadenosine [boundary] <-> Deoxyadenosine [cytosol]. t_Deoxyadenosine, no gene assigned.
- Deoxyguanosine [boundary] <-> Deoxyguanosine [cytosol]. t_Deoxyguanosine, no gene assigned.
- Deoxyinosine [boundary] <-> Deoxyinosine [cytosol]. t_Deoxyinosine, no gene assigned.
- Deoxyuridine [boundary] <-> Deoxyuridine [cytosol]. t_Deoxyuridine, no gene assigned.
- D-Ribose [boundary] <-> D-Ribose [cytosol]. t_DRibose, no gene assigned.
- D-Serine [boundary] <-> D-Serine [cytosol]. t_DSerine, no gene assigned.
- Glycerol [boundary] <-> Glycerol [cytosol]. t_Glycerol, no gene assigned.
- GSH [boundary] <-> GSH [cytosol]. t_GSH, no gene assigned.
- Guanine [boundary] <-> Guanine [cytosol]. t_Guanine, no gene assigned.
- H2S2O3 [boundary] <-> H2S2O3 [cytosol]. t_H2S2O3, no gene assigned.
- Heme [boundary] <-> Heme [cytosol]. t_Heme, no gene assigned.
- Homocysteine [boundary] <-> Homocysteine [cytosol]. t_Homocysteine, no gene assigned.
- HYXN [boundary] <-> HYXN [cytosol]. t_HYXN, no gene assigned.
- Inosine [boundary] <-> Inosine [cytosol]. t_Inosine, no gene assigned.
- LACT [boundary] <-> LACT [cytosol]. t_LACT, no gene assigned.
- L-Alanine [boundary] <-> L-Alanine [cytosol]. t_LAlanine, no gene assigned.
- L-Arabinose [boundary] <-> L-Arabinose [cytosol]. t_LArabinose, no gene assigned.
- L-Arginine [boundary] <-> L-Arginine [cytosol]. t_LArginine, no gene assigned.
- L-Asparagine [boundary] <-> L-Asparagine [cytosol]. t_LAsparagine, no gene assigned.
- L-Aspartate [boundary] <-> L-Aspartate [cytosol]. t_LAspartate, no gene assigned.
- L-Cysteine [boundary] <-> L-Cysteine [cytosol]. t_LCysteine, no gene assigned.
- L-Glutamate [boundary] <-> L-Glutamate [cytosol]. t_LGlutamate, no gene assigned.
- L-Glutamine [boundary] <-> L-Glutamine [cytosol]. t_LGlutamine, no gene assigned.
- L-Histidine [boundary] <-> L-Histidine [cytosol]. t_LHistidine, no gene assigned.
- L-Inositol [boundary] <-> L-Inositol [cytosol]. t_LInositol, no gene assigned.
- L-Isoleucine [boundary] <-> L-Isoleucine [cytosol]. t_LIsoleucine, no gene assigned.
- L-Leucine [boundary] <-> L-Leucine [cytosol]. t_LLeucine, no gene assigned.
- L-Lysine [boundary] <-> L-Lysine [cytosol]. t_LLysine, no gene assigned.
- L-Methionine [boundary] <-> L-Methionine [cytosol]. t_LMethionine, no gene assigned.
- L-Phenylalanine [boundary] <-> L-Phenylalanine [cytosol]. t_LPhenylalanine, no gene assigned.
- L-Threonine [boundary] <-> L-Threonine [cytosol]. t_LThreonine, no gene assigned.
- L-Tryptophan [boundary] <-> L-Tryptophan [cytosol]. t_LTryptophan, no gene assigned.
- L-Tyrosine [boundary] <-> L-Tyrosine [cytosol]. t_LTyrosine, no gene assigned.
- L-Valine [boundary] <-> L-Valine [cytosol]. t_LValine, no gene assigned.
- Maltose [boundary] <-> Maltose [cytosol]. t_Maltose, no gene assigned.
- Niacin [boundary] <-> Niacin [cytosol]. t_Niacin, no gene assigned.
- Ornithine [boundary] <-> Ornithine [cytosol]. t_Ornithine, no gene assigned.
- PPi [boundary] <-> PPi [cytosol]. t_PPi, no gene assigned.
- Pyridoxol [boundary] <-> Pyridoxol [cytosol]. t_Pyridoxol, no gene assigned.
- XAN [boundary] <-> XAN [cytosol]. t_XAN, no gene assigned.
- 5'-Deoxyadenosine [boundary] <-> 5'-Deoxyadenosine [cytosol]. t_5Deoxyadenosine, no gene assigned.
- Acetoacetate [boundary] <-> Acetoacetate [cytosol]. t_Acetoacetate, no gene assigned.
- Calomide [boundary] <-> Calomide [cytosol]. t_Calomide, no gene assigned.
- Citrate [boundary] <-> Citrate [cytosol]. t_Citrate, no gene assigned.
- Cys-Gly [boundary] <-> Cys-Gly [cytosol]. t_CysGly, no gene assigned.
- Glycine [boundary] <-> Glycine [cytosol]. t_Glycine, no gene assigned.
- Glycolaldehyde [boundary] <-> Glycolaldehyde [cytosol]. t_Glycolaldehyde, no gene assigned.
- L-Proline [boundary] <-> L-Proline [cytosol]. t_LProline, no gene assigned.
- Maltohexaose [boundary] <-> Maltohexaose [cytosol]. t_Maltohexaose, no gene assigned.
- Methanol [boundary] <-> Methanol [cytosol]. t_Methanol, no gene assigned.
- N-Acetyl-D-glucosamine [boundary] <-> N-Acetyl-D-glucosamine [cytosol]. t_NAcetylDglucosamine, no gene assigned.
- PM [boundary] <-> PM [cytosol]. t_PM, no gene assigned.
- Putrescine [boundary] <-> Putrescine [cytosol]. t_Putrescine, no gene assigned.
- Pyridoxal [boundary] <-> Pyridoxal [cytosol]. t_Pyridoxal, no gene assigned.
- Riboflavin [boundary] <-> Riboflavin [cytosol]. t_Riboflavin, no gene assigned.
- Salicin [boundary] <-> Salicin [cytosol]. t_Salicin, no gene assigned.
- Sorbitol [boundary] <-> Sorbitol [cytosol]. t_Sorbitol, no gene assigned.
- Spermidine [boundary] <-> Spermidine [cytosol]. t_Spermidine, no gene assigned.
- Sucrose [boundary] <-> Sucrose [cytosol]. t_Sucrose, no gene assigned.
- Taurine [boundary] <-> Taurine [cytosol]. t_Taurine, no gene assigned.
- Thiamin [boundary] <-> Thiamin [cytosol]. t_Thiamin, no gene assigned.
- Thymidine [boundary] <-> Thymidine [cytosol]. t_Thymidine, no gene assigned.
- TRHL [boundary] <-> TRHL [cytosol]. t_TRHL, no gene assigned.
- Uracil [boundary] <-> Uracil [cytosol]. t_Uracil, no gene assigned.
- Uridine [boundary] <-> Uridine [cytosol]. t_Uridine, no gene assigned.
- Ursin [boundary] <-> Ursin [cytosol]. t_Ursin, no gene assigned.
- Mn2+ [boundary] <-> Mn2+ [cytosol]. t_Mn2+, no gene assigned.
- Fumarate [boundary] <-> Fumarate [cytosol]. t_Fumarate, no gene assigned.
- Oxidized glutathione [boundary] <-> Oxidized glutathione [cytosol]. t_Oxidized glutathione, no gene assigned.
- Adenine [boundary] <-> Adenine [cytosol]. t_Adenine, no gene assigned.
- Nicotinamide [boundary] <-> Nicotinamide [cytosol]. t_Nicotinamide, no gene assigned.
- 4-Hydroxybenzoate [boundary] <-> 4-Hydroxybenzoate [cytosol]. t_4-Hydroxybenzoate, no gene assigned.
- Co2+ [boundary] <-> Co2+ [cytosol]. t_Co2+, no gene assigned.
- D-Glutamate [boundary] <-> D-Glutamate [cytosol]. t_D-Glutamate, no gene assigned.
- Chorismate [boundary] <-> Chorismate [cytosol]. t_Chorismate, no gene assigned.
- Folate [boundary] <-> Folate [cytosol]. t_Folate, no gene assigned.
- N-Acetyl-D-mannosamine [boundary] <-> N-Acetyl-D-mannosamine [cytosol]. t_N-Acetyl-D-mannosamine, no gene assigned.
- Siroheme [boundary] <-> Siroheme [cytosol]. t_Siroheme, no gene assigned.
- Menaquinone 7 [boundary] <-> Menaquinone 7 [cytosol]. t_Menaquinone 7, no gene assigned.
- NADH [cytosol] + 5 H+ [cytosol] + Menaquinone 7 [cytosol] -> NAD [cytosol] + mql7 [cytosol] + 4 H+ [extracellularC]. NADH dehydrogenase (menaquinone-7 & 4 protons) (EC 1.6.5.3), no gene assigned.
- NADH [cytosol] + 3 H+ [cytosol] + Menaquinone 7 [cytosol] -> NAD [cytosol] + mql7 [cytosol] + 2 H+ [extracellularC]. NADH dehydrogenase (Menaquinone 7 & 2 protons), no gene assigned.
- 2-Demethylmenaquinone 8 [boundary] <-> 2-Demethylmenaquinone 8 [cytosol]. t_2-Demethylmenaquinone 8, no gene assigned.
- NADH [cytosol] + 2-Demethylmenaquinone 8 [cytosol] + H+ [extracellularC] -> NAD [cytosol] + 2-Demethylmenaquinol 8 [cytosol]. NADH dehydrogenase (demethylmenaquinone-8 & 3 protons) (periplasm) (EC 1.6.5.3), no gene assigned.
- NADH [cytosol] + 3.8 H+ [cytosol] + 2-Demethylmenaquinone 8 [cytosol] -> NAD [cytosol] + 2-Demethylmenaquinol 8 [cytosol] + 2.8 H+ [extracellularC]. NADH dehydrogenase (demethylmenaquinone-8 & 2.8 protons) (EC 1.6.5.3), no gene assigned.
- Menaquinone 8 [boundary] <-> Menaquinone 8 [cytosol]. t_Menaquinone 8, no gene assigned.
- NADH [cytosol] + 4 H+ [cytosol] + Menaquinone 8 [cytosol] -> NAD [cytosol] + Menaquinol 8 [cytosol] + 3 H+ [extracellularC]. NADH dehydrogenase (menaquinone-8 & 3 protons) (periplasm) (EC 1.6.5.3), no gene assigned.
- NADH [cytosol] + 3 H+ [cytosol] + Menaquinone 8 [cytosol] -> NAD [cytosol] + Menaquinol 8 [cytosol] + 2 H+ [extracellularC]. NADH dehydrogenase (menaquinone-8 & 2 protons) (EC 1.6.5.3), no gene assigned.
- Ubiquinone-8 [boundary] <-> Ubiquinone-8 [cytosol]. t_Ubiquinone-8, no gene assigned.
- 2-Oxobutyrate [boundary] <-> 2-Oxobutyrate [cytosol]. t_2-Oxobutyrate, no gene assigned.
- 3MOP [boundary] <-> 3MOP [cytosol]. t_3MOP, no gene assigned.
- ABEE [boundary] <-> ABEE [cytosol]. t_ABEE, no gene assigned.
- Neu5Ac [boundary] <-> Neu5Ac [cytosol]. t_Neu5Ac, no gene assigned.
- Glycerol-3-phosphate [boundary] <-> Glycerol-3-phosphate [cytosol]. t_Glycerol-3-phosphate, no gene assigned.
- H+ [boundary] <-> H+ [cytosol]. t_H+, no gene assigned.
- indol [boundary] <-> indol [cytosol]. t_indol, no gene assigned.
- Nicotinamide ribonucleotide [boundary] <-> Nicotinamide ribonucleotide [cytosol]. t_Nicotinamide ribonucleotide, no gene assigned.
- PAN [boundary] <-> PAN [cytosol]. t_PAN, no gene assigned.
- Pyridoxal phosphate [boundary] <-> Pyridoxal phosphate [cytosol]. t_Pyridoxal phosphate, no gene assigned.
- Zn2+ [boundary] <-> Zn2+ [cytosol]. t_Zn2+, no gene assigned.
- 1,2-Diacyl-sn-glycerol dioctadecanoyl [boundary] <-> 1,2-Diacyl-sn-glycerol dioctadecanoyl [cytosol]. t_1,2-Diacyl-sn-glycerol dioctadecanoyl, no gene assigned.
- meso-2,6-Diaminopimelate [boundary] <-> meso-2,6-Diaminopimelate [cytosol]. t_meso-2,6-Diaminopimelate, no gene assigned.
- L-Serine [boundary] <-> L-Serine [cytosol]. t_L-Serine, no gene assigned.
- D-Fructose [boundary] <-> D-Fructose [cytosol]. t_D-Fructose, no gene assigned.
- D-Mannose [boundary] <-> D-Mannose [cytosol]. t_D-Mannose, no gene assigned.
- beta D-Galactose [boundary] <-> beta D-Galactose [cytosol]. t_beta D-Galactose, no gene assigned.
- L-Fucose [boundary] <-> L-Fucose [cytosol]. t_L-Fucose, no gene assigned.
- Arabinan [boundary] <-> Arabinan [cytosol]. t_Arabinan, no gene assigned.
- Starch [boundary] <-> Starch [cytosol]. t_Starch, no gene assigned.
- octanoate [boundary] <-> octanoate [cytosol]. t_octanoate, no gene assigned.
- Melibiose [boundary] <-> Melibiose [cytosol]. t_Melibiose, no gene assigned.
- Amylose [boundary] <-> Amylose [cytosol]. t_Amylose, no gene assigned.
- Melitose [boundary] <-> Melitose [cytosol]. t_Raffinose_Melitose, no gene assigned.
- Isovaleric acid [boundary] <-> Isovaleric acid [cytosol]. t_Isovaleric_acid, no gene assigned.
- H2O2 [boundary] <-> H2O2 [cytosol]. t_H2O2, no gene assigned.
- NO [boundary] <-> NO [cytosol]. t_Nitric_oxide, no gene assigned.
- NADH [cytosol] + 4 H+ [cytosol] + Ubiquinone-8 [cytosol] -> NAD [cytosol] + Ubiquinol-8 [cytosol] + 3 H+ [extracellularC]. NADH dehydrogenase (ubiquinone-8 & 3 protons) (periplasm) (EC 1.6.5.3), no gene assigned.
- QH2 [cytosol] -> Q [cytosol] + 2 H+ [extracellularC]. NADH:ubiquinone oxidoreductase (EC 1.6.5.3, 1.6.99.3), no gene assigned.
- NADH [cytosol] + 5 H+ [cytosol] + Ubiquinone-8 [cytosol] -> NAD [cytosol] + Ubiquinol-8 [cytosol] + 4 H+ [extracellularC]. NADH dehydrogenase (ubiquinone-8 & 4 protons) (EC 1.6.5.3), no gene assigned.
- NADH [cytosol] + 5 H+ [cytosol] + methylmenaquinone 7 [cytosol] -> NAD [cytosol] + methymenaquinol 7 [cytosol] + 4 H+ [extracellularC]. NADH dehydrogenase (methylmenaquinone-7 & 4 protons) (EC 1.6.5.3), no gene assigned.
- NADH [cytosol] + 4.5 H+ [cytosol] + Ubiquinone-8 [cytosol] -> NAD [cytosol] + Ubiquinol-8 [cytosol] + 3.5 H+ [extracellularC]. NADH dehydrogenase (ubiquinone-8 & 3.5 protons) (EC 1.6.5.3), no gene assigned.
- Sulfite [boundary] <-> Sulfite [cytosol]. t_Sulfite, no gene assigned.